Organism: Anaplasma platys. Proteins placed by automatic annotation (unreviewed entries).

Member: acyl phosphate:glycerol-3-phosphate acyltransferase (EC 2.3.1.275). Genes: plsY (ANPL_00140, A0A858PX46)
  an acyl phosphate + sn-glycerol 3-phosphate = a 1-acyl-sn-glycero-3-phosphate + phosphate [RHEA:34075]
Member: phosphate acyltransferase (EC 2.3.1.274). Genes: plsX (ANPL_01365, A0A858PXS9)
  a fatty acyl-[ACP] + phosphate = an acyl phosphate + holo-[ACP] [RHEA:42292]

Pathway: phospholipid metabolism (lipid metabolism) in Anaplasma platys.
